Organism: Mus musculus (translated from human by orthology)

Regulation collected from pathway and interaction resources:
1. Phosphorylation at Ser171 by [this gene product] [PhosphoSite]
2. Phosphorylation at Thr178 by [this gene product] [PhosphoSite]
3. Phosphorylation at Ser887 by [this gene product] [PhosphoSite]
4. Phosphorylation at Thr918 by [this gene product] [PhosphoSite]
5. Phosphorylation at Thr1246 by [this gene product] [PhosphoSite]

Target: Myo3b
Identifier: Q1EG27
Protein name: Myosin-IIIb